Organism: Brassica oleracea
Source: MapMan bin assignment (PLAZA 5.0)

Component (5):
BolC1t01450H, BolC1t01998H, BolC3t17015H, BolC3t20635H, BolC8t52778H

MapMan bin: DNA damage response > homologous recombination repair (HR) > BRCA1-BARD1 DNA-damage response heterodimer
Identifier: 14.3.1
Parent bin: DNA damage response > homologous recombination repair (HR)
Child terms with annotated genes: DNA damage response > homologous recombination repair (HR) > BRCA1-BARD1 DNA-damage response heterodimer > component BRCA1/BARD1 (5)
